One subsystem of ecModel_batch_curated (Yeast-Species-GEMs, ec_Komagataella_pastoris_GEM), a genome-scale metabolic model of Komagataella pastoris: 867 reactions and 38 genes (part 5 of 7).

reaction | equation | compartment | EC | gene rule | PMID
MLCL (1-16:1, 2-16:1, 4-18:1):PC (1-18:0, 2-16:1) acyltransferase, mitochondrial membrane | monolysocardiolipin (1-16:1, 2-16:1, 4-18:1) + phosphatidylcholine (1-18:0, 2-16:1) → cardiolipin (1-16:1, 2-16:1, 3-16:1, 4-18:1) + 1-acylglycerophosphocholine (18:0) | mitochondrial membrane | 2.3.1.23 | TAZ1 | -
MLCL (1-16:1, 2-16:1, 4-18:1):PC (1-18:0, 2-16:1) acyltransferase, mitochondrial membrane (reversible) | cardiolipin (1-16:1, 2-16:1, 3-16:1, 4-18:1) + 1-acylglycerophosphocholine (18:0) → monolysocardiolipin (1-16:1, 2-16:1, 4-18:1) + phosphatidylcholine (1-18:0, 2-16:1) | mitochondrial membrane | 2.3.1.23 | TAZ1 | -
MLCL (1-16:1, 2-16:1, 4-18:1):PC (1-18:1, 2-16:1) acyltransferase, mitochondrial membrane | monolysocardiolipin (1-16:1, 2-16:1, 4-18:1) + phosphatidylcholine (1-18:1, 2-16:1) → cardiolipin (1-16:1, 2-16:1, 3-16:1, 4-18:1) + 1-acylglycerophosphocholine (18:1) | mitochondrial membrane | 2.3.1.23 | TAZ1 | -
MLCL (1-16:1, 2-16:1, 4-18:1):PC (1-18:1, 2-16:1) acyltransferase, mitochondrial membrane (reversible) | cardiolipin (1-16:1, 2-16:1, 3-16:1, 4-18:1) + 1-acylglycerophosphocholine (18:1) → monolysocardiolipin (1-16:1, 2-16:1, 4-18:1) + phosphatidylcholine (1-18:1, 2-16:1) | mitochondrial membrane | 2.3.1.23 | TAZ1 | -
MLCL (1-16:1, 2-16:1, 4-18:1):PC (1-16:0, 2-18:1) acyltransferase, mitochondrial membrane | monolysocardiolipin (1-16:1, 2-16:1, 4-18:1) + phosphatidylcholine (1-16:0, 2-18:1) → 1-acylglycerophosphocholine (16:0) + cardiolipin (1-16:1, 2-16:1, 3-18:1, 4-18:1) | mitochondrial membrane | 2.3.1.23 | TAZ1 | -
MLCL (2-16:1, 3-16:0, 4-18:1):PC (1-16:0, 2-16:1) acyltransferase, mitochondrial membrane (reversible) | cardiolipin (1-16:1, 2-16:1, 3-16:0, 4-18:1) + 1-acylglycerophosphocholine (16:0) → monolysocardiolipin (2-16:1, 3-16:0, 4-18:1) + phosphatidylcholine (1-16:0, 2-16:1) | mitochondrial membrane | 2.3.1.23 | TAZ1 | -
MLCL (2-16:1, 3-16:0, 4-18:1):PC (1-16:1, 2-16:1) acyltransferase, mitochondrial membrane | monolysocardiolipin (2-16:1, 3-16:0, 4-18:1) + phosphatidylcholine (1-16:1, 2-16:1) → cardiolipin (1-16:1, 2-16:1, 3-16:0, 4-18:1) + 1-acylglycerophosphocholine (16:1) | mitochondrial membrane | 2.3.1.23 | TAZ1 | -
MLCL (2-16:1, 3-16:0, 4-18:1):PC (1-16:1, 2-16:1) acyltransferase, mitochondrial membrane (reversible) | cardiolipin (1-16:1, 2-16:1, 3-16:0, 4-18:1) + 1-acylglycerophosphocholine (16:1) → monolysocardiolipin (2-16:1, 3-16:0, 4-18:1) + phosphatidylcholine (1-16:1, 2-16:1) | mitochondrial membrane | 2.3.1.23 | TAZ1 | -
MLCL (2-16:1, 3-16:0, 4-18:1):PC (1-18:0, 2-16:1) acyltransferase, mitochondrial membrane | monolysocardiolipin (2-16:1, 3-16:0, 4-18:1) + phosphatidylcholine (1-18:0, 2-16:1) → cardiolipin (1-16:1, 2-16:1, 3-16:0, 4-18:1) + 1-acylglycerophosphocholine (18:0) | mitochondrial membrane | 2.3.1.23 | TAZ1 | -
MLCL (2-16:1, 3-16:0, 4-18:1):PC (1-18:0, 2-16:1) acyltransferase, mitochondrial membrane (reversible) | cardiolipin (1-16:1, 2-16:1, 3-16:0, 4-18:1) + 1-acylglycerophosphocholine (18:0) → monolysocardiolipin (2-16:1, 3-16:0, 4-18:1) + phosphatidylcholine (1-18:0, 2-16:1) | mitochondrial membrane | 2.3.1.23 | TAZ1 | -
MLCL (2-16:1, 3-16:0, 4-18:1):PC (1-18:1, 2-16:1) acyltransferase, mitochondrial membrane | monolysocardiolipin (2-16:1, 3-16:0, 4-18:1) + phosphatidylcholine (1-18:1, 2-16:1) → cardiolipin (1-16:1, 2-16:1, 3-16:0, 4-18:1) + 1-acylglycerophosphocholine (18:1) | mitochondrial membrane | 2.3.1.23 | TAZ1 | -
MLCL (2-16:1, 3-16:0, 4-18:1):PC (1-18:1, 2-16:1) acyltransferase, mitochondrial membrane (reversible) | cardiolipin (1-16:1, 2-16:1, 3-16:0, 4-18:1) + 1-acylglycerophosphocholine (18:1) → monolysocardiolipin (2-16:1, 3-16:0, 4-18:1) + phosphatidylcholine (1-18:1, 2-16:1) | mitochondrial membrane | 2.3.1.23 | TAZ1 | -
MLCL (2-16:1, 3-16:0, 4-18:1):PC (1-16:0, 2-18:1) acyltransferase, mitochondrial membrane | monolysocardiolipin (2-16:1, 3-16:0, 4-18:1) + phosphatidylcholine (1-16:0, 2-18:1) → cardiolipin (1-18:1, 2-16:1, 3-16:0, 4-18:1) + 1-acylglycerophosphocholine (16:0) | mitochondrial membrane | 2.3.1.23 | TAZ1 | -
MLCL (2-16:1, 3-16:0, 4-18:1):PC (1-16:1, 2-18:1) acyltransferase, mitochondrial membrane (reversible) | cardiolipin (1-18:1, 2-16:1, 3-16:0, 4-18:1) + 1-acylglycerophosphocholine (16:1) → monolysocardiolipin (2-16:1, 3-16:0, 4-18:1) + phosphatidylcholine (1-16:1, 2-18:1) | mitochondrial membrane | 2.3.1.23 | TAZ1 | -
MLCL (2-16:1, 3-16:0, 4-18:1):PC (1-16:1, 2-18:1) acyltransferase, mitochondrial membrane | monolysocardiolipin (2-16:1, 3-16:0, 4-18:1) + phosphatidylcholine (1-16:1, 2-18:1) → cardiolipin (1-18:1, 2-16:1, 3-16:0, 4-18:1) + 1-acylglycerophosphocholine (16:1) | mitochondrial membrane | 2.3.1.23 | TAZ1 | -
MLCL (2-16:1, 3-16:0, 4-18:1):PC (1-18:0, 2-18:1) acyltransferase, mitochondrial membrane (reversible) | cardiolipin (1-18:1, 2-16:1, 3-16:0, 4-18:1) + 1-acylglycerophosphocholine (18:0) → monolysocardiolipin (2-16:1, 3-16:0, 4-18:1) + phosphatidylcholine (1-18:0, 2-18:1) | mitochondrial membrane | 2.3.1.23 | TAZ1 | -
MLCL (2-18:1, 3-16:0, 4-16:1):PC (1-18:0, 2-18:1) acyltransferase, mitochondrial membrane | monolysocardiolipin (2-18:1, 3-16:0, 4-16:1) + phosphatidylcholine (1-18:0, 2-18:1) → 1-acylglycerophosphocholine (18:0) + cardiolipin (1-18:1, 2-18:1, 3-16:0, 4-16:1) | mitochondrial membrane | 2.3.1.23 | TAZ1 | -
MLCL (2-18:1, 3-16:0, 4-16:1):PC (1-18:0, 2-16:1) acyltransferase, mitochondrial membrane (reversible) | cardiolipin (1-16:1, 2-18:1, 3-16:0, 4-16:1) + 1-acylglycerophosphocholine (18:0) → monolysocardiolipin (2-18:1, 3-16:0, 4-16:1) + phosphatidylcholine (1-18:0, 2-16:1) | mitochondrial membrane | 2.3.1.23 | TAZ1 | -
MLCL (2-18:1, 3-16:0, 4-16:1):PC (1-16:0, 2-16:1) acyltransferase, mitochondrial membrane | monolysocardiolipin (2-18:1, 3-16:0, 4-16:1) + phosphatidylcholine (1-16:0, 2-16:1) → cardiolipin (1-16:1, 2-18:1, 3-16:0, 4-16:1) + 1-acylglycerophosphocholine (16:0) | mitochondrial membrane | 2.3.1.23 | TAZ1 | -
CL (1-16:1, 2-18:1, 3-16:0, 4-16:1) phospholipase (3-position), mitochondrial membrane | H2O + cardiolipin (1-16:1, 2-18:1, 3-16:0, 4-16:1) → H+ + palmitate + monolysocardiolipin (1-16:1, 2-18:1, 4-16:1) | mitochondrial membrane | 3.5.1.- | CLD1 | -
MLCL (1-16:1, 2-18:1, 4-16:1):PC (1-16:0, 2-16:1) acyltransferase, mitochondrial membrane | monolysocardiolipin (1-16:1, 2-18:1, 4-16:1) + phosphatidylcholine (1-16:0, 2-16:1) → cardiolipin (1-16:1, 2-18:1, 3-16:1, 4-16:1) + 1-acylglycerophosphocholine (16:0) | mitochondrial membrane | 2.3.1.23 | TAZ1 | -
MLCL (2-18:1, 3-16:1, 4-16:1):PC (1-16:0, 2-16:1) acyltransferase, mitochondrial membrane (reversible) | cardiolipin (1-16:1, 2-18:1, 3-16:1, 4-16:1) + 1-acylglycerophosphocholine (16:0) → monolysocardiolipin (2-18:1, 3-16:1, 4-16:1) + phosphatidylcholine (1-16:0, 2-16:1) | mitochondrial membrane | 2.3.1.23 | TAZ1 | -
MLCL (2-18:1, 3-16:1, 4-16:1):PC (1-16:0, 2-16:1) acyltransferase, mitochondrial membrane | monolysocardiolipin (2-18:1, 3-16:1, 4-16:1) + phosphatidylcholine (1-16:0, 2-16:1) → cardiolipin (1-16:1, 2-18:1, 3-16:1, 4-16:1) + 1-acylglycerophosphocholine (16:0) | mitochondrial membrane | 2.3.1.23 | TAZ1 | -
MLCL (2-18:1, 3-16:1, 4-16:1):PC (1-16:1, 2-16:1) acyltransferase, mitochondrial membrane (reversible) | cardiolipin (1-16:1, 2-18:1, 3-16:1, 4-16:1) + 1-acylglycerophosphocholine (16:1) → monolysocardiolipin (2-18:1, 3-16:1, 4-16:1) + phosphatidylcholine (1-16:1, 2-16:1) | mitochondrial membrane | 2.3.1.23 | TAZ1 | -
MLCL (2-18:1, 3-16:1, 4-16:1):PC (1-16:1, 2-16:1) acyltransferase, mitochondrial membrane | monolysocardiolipin (2-18:1, 3-16:1, 4-16:1) + phosphatidylcholine (1-16:1, 2-16:1) → cardiolipin (1-16:1, 2-18:1, 3-16:1, 4-16:1) + 1-acylglycerophosphocholine (16:1) | mitochondrial membrane | 2.3.1.23 | TAZ1 | -
MLCL (2-18:1, 3-16:1, 4-16:1):PC (1-18:0, 2-16:1) acyltransferase, mitochondrial membrane (reversible) | cardiolipin (1-16:1, 2-18:1, 3-16:1, 4-16:1) + 1-acylglycerophosphocholine (18:0) → monolysocardiolipin (2-18:1, 3-16:1, 4-16:1) + phosphatidylcholine (1-18:0, 2-16:1) | mitochondrial membrane | 2.3.1.23 | TAZ1 | -
MLCL (2-18:1, 3-16:1, 4-16:1):PC (1-18:0, 2-16:1) acyltransferase, mitochondrial membrane | monolysocardiolipin (2-18:1, 3-16:1, 4-16:1) + phosphatidylcholine (1-18:0, 2-16:1) → cardiolipin (1-16:1, 2-18:1, 3-16:1, 4-16:1) + 1-acylglycerophosphocholine (18:0) | mitochondrial membrane | 2.3.1.23 | TAZ1 | -
MLCL (2-18:1, 3-16:1, 4-16:1):PC (1-18:1, 2-16:1) acyltransferase, mitochondrial membrane (reversible) | cardiolipin (1-16:1, 2-18:1, 3-16:1, 4-16:1) + 1-acylglycerophosphocholine (18:1) → monolysocardiolipin (2-18:1, 3-16:1, 4-16:1) + phosphatidylcholine (1-18:1, 2-16:1) | mitochondrial membrane | 2.3.1.23 | TAZ1 | -
MLCL (2-18:1, 3-16:1, 4-16:1):PC (1-18:1, 2-16:1) acyltransferase, mitochondrial membrane | monolysocardiolipin (2-18:1, 3-16:1, 4-16:1) + phosphatidylcholine (1-18:1, 2-16:1) → cardiolipin (1-16:1, 2-18:1, 3-16:1, 4-16:1) + 1-acylglycerophosphocholine (18:1) | mitochondrial membrane | 2.3.1.23 | TAZ1 | -
MLCL (1-16:1, 2-18:1, 4-16:1):PC (1-16:0, 2-16:1) acyltransferase, mitochondrial membrane (reversible) | cardiolipin (1-16:1, 2-18:1, 3-16:1, 4-16:1) + 1-acylglycerophosphocholine (16:0) → monolysocardiolipin (1-16:1, 2-18:1, 4-16:1) + phosphatidylcholine (1-16:0, 2-16:1) | mitochondrial membrane | 2.3.1.23 | TAZ1 | -
MLCL (1-16:1, 2-18:1, 4-16:1):PC (1-16:1, 2-16:1) acyltransferase, mitochondrial membrane | monolysocardiolipin (1-16:1, 2-18:1, 4-16:1) + phosphatidylcholine (1-16:1, 2-16:1) → cardiolipin (1-16:1, 2-18:1, 3-16:1, 4-16:1) + 1-acylglycerophosphocholine (16:1) | mitochondrial membrane | 2.3.1.23 | TAZ1 | -
MLCL (1-16:1, 2-18:1, 4-16:1):PC (1-16:1, 2-16:1) acyltransferase, mitochondrial membrane (reversible) | cardiolipin (1-16:1, 2-18:1, 3-16:1, 4-16:1) + 1-acylglycerophosphocholine (16:1) → monolysocardiolipin (1-16:1, 2-18:1, 4-16:1) + phosphatidylcholine (1-16:1, 2-16:1) | mitochondrial membrane | 2.3.1.23 | TAZ1 | -
MLCL (1-16:1, 2-18:1, 4-16:1):PC (1-18:0, 2-16:1) acyltransferase, mitochondrial membrane | monolysocardiolipin (1-16:1, 2-18:1, 4-16:1) + phosphatidylcholine (1-18:0, 2-16:1) → cardiolipin (1-16:1, 2-18:1, 3-16:1, 4-16:1) + 1-acylglycerophosphocholine (18:0) | mitochondrial membrane | 2.3.1.23 | TAZ1 | -
MLCL (1-16:1, 2-18:1, 4-16:1):PC (1-18:0, 2-16:1) acyltransferase, mitochondrial membrane (reversible) | cardiolipin (1-16:1, 2-18:1, 3-16:1, 4-16:1) + 1-acylglycerophosphocholine (18:0) → monolysocardiolipin (1-16:1, 2-18:1, 4-16:1) + phosphatidylcholine (1-18:0, 2-16:1) | mitochondrial membrane | 2.3.1.23 | TAZ1 | -
MLCL (1-16:1, 2-18:1, 4-16:1):PC (1-18:1, 2-16:1) acyltransferase, mitochondrial membrane | monolysocardiolipin (1-16:1, 2-18:1, 4-16:1) + phosphatidylcholine (1-18:1, 2-16:1) → cardiolipin (1-16:1, 2-18:1, 3-16:1, 4-16:1) + 1-acylglycerophosphocholine (18:1) | mitochondrial membrane | 2.3.1.23 | TAZ1 | -
MLCL (1-16:1, 2-18:1, 4-16:1):PC (1-18:1, 2-16:1) acyltransferase, mitochondrial membrane (reversible) | cardiolipin (1-16:1, 2-18:1, 3-16:1, 4-16:1) + 1-acylglycerophosphocholine (18:1) → monolysocardiolipin (1-16:1, 2-18:1, 4-16:1) + phosphatidylcholine (1-18:1, 2-16:1) | mitochondrial membrane | 2.3.1.23 | TAZ1 | -
MLCL (1-16:1, 2-18:1, 4-16:1):PC (1-16:0, 2-18:1) acyltransferase, mitochondrial membrane | monolysocardiolipin (1-16:1, 2-18:1, 4-16:1) + phosphatidylcholine (1-16:0, 2-18:1) → cardiolipin (1-16:1, 2-18:1, 3-18:1, 4-16:1) + 1-acylglycerophosphocholine (16:0) | mitochondrial membrane | 2.3.1.23 | TAZ1 | -
MLCL (2-18:1, 3-18:1, 4-16:1):PC (1-16:0, 2-16:1) acyltransferase, mitochondrial membrane (reversible) | cardiolipin (1-16:1, 2-18:1, 3-18:1, 4-16:1) + 1-acylglycerophosphocholine (16:0) → monolysocardiolipin (2-18:1, 3-18:1, 4-16:1) + phosphatidylcholine (1-16:0, 2-16:1) | mitochondrial membrane | 2.3.1.23 | TAZ1 | -
MLCL (2-18:1, 3-18:1, 4-16:1):PC (1-16:0, 2-16:1) acyltransferase, mitochondrial membrane | monolysocardiolipin (2-18:1, 3-18:1, 4-16:1) + phosphatidylcholine (1-16:0, 2-16:1) → cardiolipin (1-16:1, 2-18:1, 3-18:1, 4-16:1) + 1-acylglycerophosphocholine (16:0) | mitochondrial membrane | 2.3.1.23 | TAZ1 | -
MLCL (2-18:1, 3-18:1, 4-16:1):PC (1-16:1, 2-16:1) acyltransferase, mitochondrial membrane (reversible) | cardiolipin (1-16:1, 2-18:1, 3-18:1, 4-16:1) + 1-acylglycerophosphocholine (16:1) → monolysocardiolipin (2-18:1, 3-18:1, 4-16:1) + phosphatidylcholine (1-16:1, 2-16:1) | mitochondrial membrane | 2.3.1.23 | TAZ1 | -
MLCL (2-18:1, 3-18:1, 4-16:1):PC (1-16:1, 2-16:1) acyltransferase, mitochondrial membrane | monolysocardiolipin (2-18:1, 3-18:1, 4-16:1) + phosphatidylcholine (1-16:1, 2-16:1) → cardiolipin (1-16:1, 2-18:1, 3-18:1, 4-16:1) + 1-acylglycerophosphocholine (16:1) | mitochondrial membrane | 2.3.1.23 | TAZ1 | -
MLCL (2-18:1, 3-18:1, 4-16:1):PC (1-18:0, 2-16:1) acyltransferase, mitochondrial membrane (reversible) | cardiolipin (1-16:1, 2-18:1, 3-18:1, 4-16:1) + 1-acylglycerophosphocholine (18:0) → monolysocardiolipin (2-18:1, 3-18:1, 4-16:1) + phosphatidylcholine (1-18:0, 2-16:1) | mitochondrial membrane | 2.3.1.23 | TAZ1 | -
MLCL (2-18:1, 3-18:1, 4-16:1):PC (1-18:0, 2-16:1) acyltransferase, mitochondrial membrane | monolysocardiolipin (2-18:1, 3-18:1, 4-16:1) + phosphatidylcholine (1-18:0, 2-16:1) → cardiolipin (1-16:1, 2-18:1, 3-18:1, 4-16:1) + 1-acylglycerophosphocholine (18:0) | mitochondrial membrane | 2.3.1.23 | TAZ1 | -
MLCL (2-18:1, 3-18:1, 4-16:1):PC (1-18:1, 2-16:1) acyltransferase, mitochondrial membrane (reversible) | cardiolipin (1-16:1, 2-18:1, 3-18:1, 4-16:1) + 1-acylglycerophosphocholine (18:1) → monolysocardiolipin (2-18:1, 3-18:1, 4-16:1) + phosphatidylcholine (1-18:1, 2-16:1) | mitochondrial membrane | 2.3.1.23 | TAZ1 | -
MLCL (2-18:1, 3-18:1, 4-16:1):PC (1-18:1, 2-16:1) acyltransferase, mitochondrial membrane | monolysocardiolipin (2-18:1, 3-18:1, 4-16:1) + phosphatidylcholine (1-18:1, 2-16:1) → cardiolipin (1-16:1, 2-18:1, 3-18:1, 4-16:1) + 1-acylglycerophosphocholine (18:1) | mitochondrial membrane | 2.3.1.23 | TAZ1 | -
MLCL (1-16:1, 2-18:1, 4-16:1):PC (1-16:0, 2-18:1) acyltransferase, mitochondrial membrane (reversible) | cardiolipin (1-16:1, 2-18:1, 3-18:1, 4-16:1) + 1-acylglycerophosphocholine (16:0) → monolysocardiolipin (1-16:1, 2-18:1, 4-16:1) + phosphatidylcholine (1-16:0, 2-18:1) | mitochondrial membrane | 2.3.1.23 | TAZ1 | -
MLCL (1-16:1, 2-18:1, 4-16:1):PC (1-16:1, 2-18:1) acyltransferase, mitochondrial membrane | monolysocardiolipin (1-16:1, 2-18:1, 4-16:1) + phosphatidylcholine (1-16:1, 2-18:1) → cardiolipin (1-16:1, 2-18:1, 3-18:1, 4-16:1) + 1-acylglycerophosphocholine (16:1) | mitochondrial membrane | 2.3.1.23 | TAZ1 | -
MLCL (1-16:1, 2-18:1, 4-16:1):PC (1-16:1, 2-18:1) acyltransferase, mitochondrial membrane (reversible) | cardiolipin (1-16:1, 2-18:1, 3-18:1, 4-16:1) + 1-acylglycerophosphocholine (16:1) → monolysocardiolipin (1-16:1, 2-18:1, 4-16:1) + phosphatidylcholine (1-16:1, 2-18:1) | mitochondrial membrane | 2.3.1.23 | TAZ1 | -
MLCL (1-16:1, 2-18:1, 4-16:1):PC (1-18:0, 2-18:1) acyltransferase, mitochondrial membrane | monolysocardiolipin (1-16:1, 2-18:1, 4-16:1) + phosphatidylcholine (1-18:0, 2-18:1) → cardiolipin (1-16:1, 2-18:1, 3-18:1, 4-16:1) + 1-acylglycerophosphocholine (18:0) | mitochondrial membrane | 2.3.1.23 | TAZ1 | -
MLCL (1-16:1, 2-18:1, 4-16:1):PC (1-18:0, 2-18:1) acyltransferase, mitochondrial membrane (reversible) | cardiolipin (1-16:1, 2-18:1, 3-18:1, 4-16:1) + 1-acylglycerophosphocholine (18:0) → monolysocardiolipin (1-16:1, 2-18:1, 4-16:1) + phosphatidylcholine (1-18:0, 2-18:1) | mitochondrial membrane | 2.3.1.23 | TAZ1 | -
MLCL (1-16:1, 2-18:1, 4-16:1):PC (1-18:1, 2-18:1) acyltransferase, mitochondrial membrane | monolysocardiolipin (1-16:1, 2-18:1, 4-16:1) + phosphatidylcholine (1-18:1, 2-18:1) → cardiolipin (1-16:1, 2-18:1, 3-18:1, 4-16:1) + 1-acylglycerophosphocholine (18:1) | mitochondrial membrane | 2.3.1.23 | TAZ1 | -
MLCL (1-16:1, 2-18:1, 4-16:1):PC (1-18:1, 2-18:1) acyltransferase, mitochondrial membrane (reversible) | cardiolipin (1-16:1, 2-18:1, 3-18:1, 4-16:1) + 1-acylglycerophosphocholine (18:1) → monolysocardiolipin (1-16:1, 2-18:1, 4-16:1) + phosphatidylcholine (1-18:1, 2-18:1) | mitochondrial membrane | 2.3.1.23 | TAZ1 | -
MLCL (2-18:1, 3-16:0, 4-16:1):PC (1-18:1, 2-18:1) acyltransferase, mitochondrial membrane | monolysocardiolipin (2-18:1, 3-16:0, 4-16:1) + phosphatidylcholine (1-18:1, 2-18:1) → 1-acylglycerophosphocholine (18:1) + cardiolipin (1-18:1, 2-18:1, 3-16:0, 4-16:1) | mitochondrial membrane | 2.3.1.23 | TAZ1 | -
MLCL (2-16:1, 3-16:0, 4-16:1):PC (1-18:1, 2-18:1) acyltransferase, mitochondrial membrane (reversible) | cardiolipin (1-18:1, 2-16:1, 3-16:0, 4-16:1) + 1-acylglycerophosphocholine (18:1) → monolysocardiolipin (2-16:1, 3-16:0, 4-16:1) + phosphatidylcholine (1-18:1, 2-18:1) | mitochondrial membrane | 2.3.1.23 | TAZ1 | -
MLCL (2-18:1, 3-16:1, 4-16:1):PC (1-18:1, 2-18:1) acyltransferase, mitochondrial membrane | monolysocardiolipin (2-18:1, 3-16:1, 4-16:1) + phosphatidylcholine (1-18:1, 2-18:1) → 1-acylglycerophosphocholine (18:1) + cardiolipin (1-18:1, 2-18:1, 3-16:1, 4-16:1) | mitochondrial membrane | 2.3.1.23 | TAZ1 | -
MLCL (2-16:1, 3-16:0, 4-18:1):PC (1-18:1, 2-18:1) acyltransferase, mitochondrial membrane (reversible) | cardiolipin (1-18:1, 2-16:1, 3-16:0, 4-18:1) + 1-acylglycerophosphocholine (18:1) → monolysocardiolipin (2-16:1, 3-16:0, 4-18:1) + phosphatidylcholine (1-18:1, 2-18:1) | mitochondrial membrane | 2.3.1.23 | TAZ1 | -
MLCL (2-18:1, 3-18:0, 4-16:1):PC (1-18:1, 2-18:1) acyltransferase, mitochondrial membrane | monolysocardiolipin (2-18:1, 3-18:0, 4-16:1) + phosphatidylcholine (1-18:1, 2-18:1) → 1-acylglycerophosphocholine (18:1) + cardiolipin (1-18:1, 2-18:1, 3-18:0, 4-16:1) | mitochondrial membrane | 2.3.1.23 | TAZ1 | -
MLCL (2-18:1, 3-16:0, 4-16:1):PC (1-18:1, 2-16:1) acyltransferase, mitochondrial membrane (reversible) | cardiolipin (1-16:1, 2-18:1, 3-16:0, 4-16:1) + 1-acylglycerophosphocholine (18:1) → monolysocardiolipin (2-18:1, 3-16:0, 4-16:1) + phosphatidylcholine (1-18:1, 2-16:1) | mitochondrial membrane | 2.3.1.23 | TAZ1 | -
MLCL (2-18:1, 3-16:0, 4-16:1):PC (1-16:1, 2-16:1) acyltransferase, mitochondrial membrane | monolysocardiolipin (2-18:1, 3-16:0, 4-16:1) + phosphatidylcholine (1-16:1, 2-16:1) → cardiolipin (1-16:1, 2-18:1, 3-16:0, 4-16:1) + 1-acylglycerophosphocholine (16:1) | mitochondrial membrane | 2.3.1.23 | TAZ1 | -
MLCL (2-18:1, 3-16:0, 4-16:1):PC (1-16:0, 2-16:1) acyltransferase, mitochondrial membrane (reversible) | cardiolipin (1-16:1, 2-18:1, 3-16:0, 4-16:1) + 1-acylglycerophosphocholine (16:0) → monolysocardiolipin (2-18:1, 3-16:0, 4-16:1) + phosphatidylcholine (1-16:0, 2-16:1) | mitochondrial membrane | 2.3.1.23 | TAZ1 | -
MLCL (2-18:1, 3-16:0, 4-16:1):PC (1-18:0, 2-16:1) acyltransferase, mitochondrial membrane | monolysocardiolipin (2-18:1, 3-16:0, 4-16:1) + phosphatidylcholine (1-18:0, 2-16:1) → cardiolipin (1-16:1, 2-18:1, 3-16:0, 4-16:1) + 1-acylglycerophosphocholine (18:0) | mitochondrial membrane | 2.3.1.23 | TAZ1 | -
MLCL (2-18:1, 3-16:0, 4-16:1):PC (1-16:1, 2-16:1) acyltransferase, mitochondrial membrane (reversible) | cardiolipin (1-16:1, 2-18:1, 3-16:0, 4-16:1) + 1-acylglycerophosphocholine (16:1) → monolysocardiolipin (2-18:1, 3-16:0, 4-16:1) + phosphatidylcholine (1-16:1, 2-16:1) | mitochondrial membrane | 2.3.1.23 | TAZ1 | -
MLCL (2-18:1, 3-16:0, 4-16:1):PC (1-18:1, 2-16:1) acyltransferase, mitochondrial membrane | monolysocardiolipin (2-18:1, 3-16:0, 4-16:1) + phosphatidylcholine (1-18:1, 2-16:1) → cardiolipin (1-16:1, 2-18:1, 3-16:0, 4-16:1) + 1-acylglycerophosphocholine (18:1) | mitochondrial membrane | 2.3.1.23 | TAZ1 | -
MLCL (2-18:1, 3-16:0, 4-16:1):PC (1-18:1, 2-18:1) acyltransferase, mitochondrial membrane (reversible) | 1-acylglycerophosphocholine (18:1) + cardiolipin (1-18:1, 2-18:1, 3-16:0, 4-16:1) → monolysocardiolipin (2-18:1, 3-16:0, 4-16:1) + phosphatidylcholine (1-18:1, 2-18:1) | mitochondrial membrane | 2.3.1.23 | TAZ1 | -
MLCL (2-18:1, 3-16:0, 4-16:1):PC (1-16:0, 2-18:1) acyltransferase, mitochondrial membrane | monolysocardiolipin (2-18:1, 3-16:0, 4-16:1) + phosphatidylcholine (1-16:0, 2-18:1) → 1-acylglycerophosphocholine (16:0) + cardiolipin (1-18:1, 2-18:1, 3-16:0, 4-16:1) | mitochondrial membrane | 2.3.1.23 | TAZ1 | -
MLCL (2-18:1, 3-16:0, 4-16:1):PC (1-16:0, 2-18:1) acyltransferase, mitochondrial membrane (reversible) | 1-acylglycerophosphocholine (16:0) + cardiolipin (1-18:1, 2-18:1, 3-16:0, 4-16:1) → monolysocardiolipin (2-18:1, 3-16:0, 4-16:1) + phosphatidylcholine (1-16:0, 2-18:1) | mitochondrial membrane | 2.3.1.23 | TAZ1 | -
MLCL (2-18:1, 3-16:0, 4-16:1):PC (1-16:1, 2-18:1) acyltransferase, mitochondrial membrane | monolysocardiolipin (2-18:1, 3-16:0, 4-16:1) + phosphatidylcholine (1-16:1, 2-18:1) → 1-acylglycerophosphocholine (16:1) + cardiolipin (1-18:1, 2-18:1, 3-16:0, 4-16:1) | mitochondrial membrane | 2.3.1.23 | TAZ1 | -
MLCL (2-18:1, 3-16:0, 4-16:1):PC (1-16:1, 2-18:1) acyltransferase, mitochondrial membrane (reversible) | 1-acylglycerophosphocholine (16:1) + cardiolipin (1-18:1, 2-18:1, 3-16:0, 4-16:1) → monolysocardiolipin (2-18:1, 3-16:0, 4-16:1) + phosphatidylcholine (1-16:1, 2-18:1) | mitochondrial membrane | 2.3.1.23 | TAZ1 | -
MLCL (2-18:1, 3-16:1, 4-16:1):PC (1-16:1, 2-18:1) acyltransferase, mitochondrial membrane | monolysocardiolipin (2-18:1, 3-16:1, 4-16:1) + phosphatidylcholine (1-16:1, 2-18:1) → 1-acylglycerophosphocholine (16:1) + cardiolipin (1-18:1, 2-18:1, 3-16:1, 4-16:1) | mitochondrial membrane | 2.3.1.23 | TAZ1 | -
MLCL (2-18:1, 3-16:1, 4-16:1):PC (1-16:1, 2-18:1) acyltransferase, mitochondrial membrane (reversible) | 1-acylglycerophosphocholine (16:1) + cardiolipin (1-18:1, 2-18:1, 3-16:1, 4-16:1) → monolysocardiolipin (2-18:1, 3-16:1, 4-16:1) + phosphatidylcholine (1-16:1, 2-18:1) | mitochondrial membrane | 2.3.1.23 | TAZ1 | -
MLCL (2-18:1, 3-16:1, 4-16:1):PC (1-16:0, 2-18:1) acyltransferase, mitochondrial membrane | monolysocardiolipin (2-18:1, 3-16:1, 4-16:1) + phosphatidylcholine (1-16:0, 2-18:1) → 1-acylglycerophosphocholine (16:0) + cardiolipin (1-18:1, 2-18:1, 3-16:1, 4-16:1) | mitochondrial membrane | 2.3.1.23 | TAZ1 | -
MLCL (2-18:1, 3-16:1, 4-16:1):PC (1-16:0, 2-18:1) acyltransferase, mitochondrial membrane (reversible) | 1-acylglycerophosphocholine (16:0) + cardiolipin (1-18:1, 2-18:1, 3-16:1, 4-16:1) → monolysocardiolipin (2-18:1, 3-16:1, 4-16:1) + phosphatidylcholine (1-16:0, 2-18:1) | mitochondrial membrane | 2.3.1.23 | TAZ1 | -
MLCL (2-18:1, 3-16:1, 4-16:1):PC (1-18:0, 2-18:1) acyltransferase, mitochondrial membrane | monolysocardiolipin (2-18:1, 3-16:1, 4-16:1) + phosphatidylcholine (1-18:0, 2-18:1) → 1-acylglycerophosphocholine (18:0) + cardiolipin (1-18:1, 2-18:1, 3-16:1, 4-16:1) | mitochondrial membrane | 2.3.1.23 | TAZ1 | -
MLCL (2-18:1, 3-16:0, 4-16:1):PC (1-18:0, 2-18:1) acyltransferase, mitochondrial membrane (reversible) | 1-acylglycerophosphocholine (18:0) + cardiolipin (1-18:1, 2-18:1, 3-16:0, 4-16:1) → monolysocardiolipin (2-18:1, 3-16:0, 4-16:1) + phosphatidylcholine (1-18:0, 2-18:1) | mitochondrial membrane | 2.3.1.23 | TAZ1 | -
MLCL (2-18:1, 3-18:0, 4-16:1):PC (1-18:0, 2-18:1) acyltransferase, mitochondrial membrane | monolysocardiolipin (2-18:1, 3-18:0, 4-16:1) + phosphatidylcholine (1-18:0, 2-18:1) → 1-acylglycerophosphocholine (18:0) + cardiolipin (1-18:1, 2-18:1, 3-18:0, 4-16:1) | mitochondrial membrane | 2.3.1.23 | TAZ1 | -
MLCL (2-18:1, 3-16:1, 4-16:1):PC (1-18:0, 2-18:1) acyltransferase, mitochondrial membrane (reversible) | 1-acylglycerophosphocholine (18:0) + cardiolipin (1-18:1, 2-18:1, 3-16:1, 4-16:1) → monolysocardiolipin (2-18:1, 3-16:1, 4-16:1) + phosphatidylcholine (1-18:0, 2-18:1) | mitochondrial membrane | 2.3.1.23 | TAZ1 | -
MLCL (2-18:1, 3-18:1, 4-16:1):PC (1-18:0, 2-18:1) acyltransferase, mitochondrial membrane | monolysocardiolipin (2-18:1, 3-18:1, 4-16:1) + phosphatidylcholine (1-18:0, 2-18:1) → 1-acylglycerophosphocholine (18:0) + cardiolipin (1-18:1, 2-18:1, 3-18:1, 4-16:1) | mitochondrial membrane | 2.3.1.23 | TAZ1 | -
MLCL (2-18:1, 3-18:0, 4-16:1):PC (1-18:0, 2-16:1) acyltransferase, mitochondrial membrane (reversible) | cardiolipin (1-16:1, 2-18:1, 3-18:0, 4-16:1) + 1-acylglycerophosphocholine (18:0) → monolysocardiolipin (2-18:1, 3-18:0, 4-16:1) + phosphatidylcholine (1-18:0, 2-16:1) | mitochondrial membrane | 2.3.1.23 | TAZ1 | -
MLCL (2-18:1, 3-18:0, 4-16:1):PC (1-16:0, 2-16:1) acyltransferase, mitochondrial membrane | monolysocardiolipin (2-18:1, 3-18:0, 4-16:1) + phosphatidylcholine (1-16:0, 2-16:1) → cardiolipin (1-16:1, 2-18:1, 3-18:0, 4-16:1) + 1-acylglycerophosphocholine (16:0) | mitochondrial membrane | 2.3.1.23 | TAZ1 | -
CL (1-16:1, 2-18:1, 3-18:0, 4-16:1) phospholipase (3-position), mitochondrial membrane | H2O + cardiolipin (1-16:1, 2-18:1, 3-18:0, 4-16:1) → H+ + stearate + monolysocardiolipin (1-16:1, 2-18:1, 4-16:1) | mitochondrial membrane | 3.5.1.- | CLD1 | -
MLCL (2-18:1, 3-18:0, 4-16:1):PC (1-16:0, 2-16:1) acyltransferase, mitochondrial membrane (reversible) | cardiolipin (1-16:1, 2-18:1, 3-18:0, 4-16:1) + 1-acylglycerophosphocholine (16:0) → monolysocardiolipin (2-18:1, 3-18:0, 4-16:1) + phosphatidylcholine (1-16:0, 2-16:1) | mitochondrial membrane | 2.3.1.23 | TAZ1 | -
MLCL (2-18:1, 3-18:0, 4-16:1):PC (1-16:1, 2-16:1) acyltransferase, mitochondrial membrane | monolysocardiolipin (2-18:1, 3-18:0, 4-16:1) + phosphatidylcholine (1-16:1, 2-16:1) → cardiolipin (1-16:1, 2-18:1, 3-18:0, 4-16:1) + 1-acylglycerophosphocholine (16:1) | mitochondrial membrane | 2.3.1.23 | TAZ1 | -
MLCL (2-18:1, 3-18:0, 4-16:1):PC (1-16:1, 2-16:1) acyltransferase, mitochondrial membrane (reversible) | cardiolipin (1-16:1, 2-18:1, 3-18:0, 4-16:1) + 1-acylglycerophosphocholine (16:1) → monolysocardiolipin (2-18:1, 3-18:0, 4-16:1) + phosphatidylcholine (1-16:1, 2-16:1) | mitochondrial membrane | 2.3.1.23 | TAZ1 | -
MLCL (2-18:1, 3-18:0, 4-16:1):PC (1-18:0, 2-16:1) acyltransferase, mitochondrial membrane | monolysocardiolipin (2-18:1, 3-18:0, 4-16:1) + phosphatidylcholine (1-18:0, 2-16:1) → cardiolipin (1-16:1, 2-18:1, 3-18:0, 4-16:1) + 1-acylglycerophosphocholine (18:0) | mitochondrial membrane | 2.3.1.23 | TAZ1 | -
MLCL (2-18:1, 3-18:0, 4-16:1):PC (1-18:1, 2-16:1) acyltransferase, mitochondrial membrane (reversible) | cardiolipin (1-16:1, 2-18:1, 3-18:0, 4-16:1) + 1-acylglycerophosphocholine (18:1) → monolysocardiolipin (2-18:1, 3-18:0, 4-16:1) + phosphatidylcholine (1-18:1, 2-16:1) | mitochondrial membrane | 2.3.1.23 | TAZ1 | -
MLCL (2-18:1, 3-18:0, 4-16:1):PC (1-18:1, 2-16:1) acyltransferase, mitochondrial membrane | monolysocardiolipin (2-18:1, 3-18:0, 4-16:1) + phosphatidylcholine (1-18:1, 2-16:1) → cardiolipin (1-16:1, 2-18:1, 3-18:0, 4-16:1) + 1-acylglycerophosphocholine (18:1) | mitochondrial membrane | 2.3.1.23 | TAZ1 | -
MLCL (2-18:1, 3-16:1, 4-16:1):PC (1-18:1, 2-18:1) acyltransferase, mitochondrial membrane (reversible) | 1-acylglycerophosphocholine (18:1) + cardiolipin (1-18:1, 2-18:1, 3-16:1, 4-16:1) → monolysocardiolipin (2-18:1, 3-16:1, 4-16:1) + phosphatidylcholine (1-18:1, 2-18:1) | mitochondrial membrane | 2.3.1.23 | TAZ1 | -
MLCL (2-18:1, 3-18:1, 4-16:1):PC (1-18:1, 2-18:1) acyltransferase, mitochondrial membrane | monolysocardiolipin (2-18:1, 3-18:1, 4-16:1) + phosphatidylcholine (1-18:1, 2-18:1) → 1-acylglycerophosphocholine (18:1) + cardiolipin (1-18:1, 2-18:1, 3-18:1, 4-16:1) | mitochondrial membrane | 2.3.1.23 | TAZ1 | -
MLCL (2-18:1, 3-18:0, 4-16:1):PC (1-18:1, 2-18:1) acyltransferase, mitochondrial membrane (reversible) | 1-acylglycerophosphocholine (18:1) + cardiolipin (1-18:1, 2-18:1, 3-18:0, 4-16:1) → monolysocardiolipin (2-18:1, 3-18:0, 4-16:1) + phosphatidylcholine (1-18:1, 2-18:1) | mitochondrial membrane | 2.3.1.23 | TAZ1 | -
MLCL (2-18:1, 3-18:0, 4-16:1):PC (1-16:0, 2-18:1) acyltransferase, mitochondrial membrane | monolysocardiolipin (2-18:1, 3-18:0, 4-16:1) + phosphatidylcholine (1-16:0, 2-18:1) → 1-acylglycerophosphocholine (16:0) + cardiolipin (1-18:1, 2-18:1, 3-18:0, 4-16:1) | mitochondrial membrane | 2.3.1.23 | TAZ1 | -
MLCL (2-18:1, 3-18:0, 4-16:1):PC (1-16:0, 2-18:1) acyltransferase, mitochondrial membrane (reversible) | 1-acylglycerophosphocholine (16:0) + cardiolipin (1-18:1, 2-18:1, 3-18:0, 4-16:1) → monolysocardiolipin (2-18:1, 3-18:0, 4-16:1) + phosphatidylcholine (1-16:0, 2-18:1) | mitochondrial membrane | 2.3.1.23 | TAZ1 | -
MLCL (2-18:1, 3-18:0, 4-16:1):PC (1-16:1, 2-18:1) acyltransferase, mitochondrial membrane | monolysocardiolipin (2-18:1, 3-18:0, 4-16:1) + phosphatidylcholine (1-16:1, 2-18:1) → 1-acylglycerophosphocholine (16:1) + cardiolipin (1-18:1, 2-18:1, 3-18:0, 4-16:1) | mitochondrial membrane | 2.3.1.23 | TAZ1 | -
MLCL (2-18:1, 3-18:0, 4-16:1):PC (1-16:1, 2-18:1) acyltransferase, mitochondrial membrane (reversible) | 1-acylglycerophosphocholine (16:1) + cardiolipin (1-18:1, 2-18:1, 3-18:0, 4-16:1) → monolysocardiolipin (2-18:1, 3-18:0, 4-16:1) + phosphatidylcholine (1-16:1, 2-18:1) | mitochondrial membrane | 2.3.1.23 | TAZ1 | -
MLCL (2-18:1, 3-18:1, 4-16:1):PC (1-16:1, 2-18:1) acyltransferase, mitochondrial membrane | monolysocardiolipin (2-18:1, 3-18:1, 4-16:1) + phosphatidylcholine (1-16:1, 2-18:1) → 1-acylglycerophosphocholine (16:1) + cardiolipin (1-18:1, 2-18:1, 3-18:1, 4-16:1) | mitochondrial membrane | 2.3.1.23 | TAZ1 | -
MLCL (2-18:1, 3-18:1, 4-16:1):PC (1-16:1, 2-18:1) acyltransferase, mitochondrial membrane (reversible) | 1-acylglycerophosphocholine (16:1) + cardiolipin (1-18:1, 2-18:1, 3-18:1, 4-16:1) → monolysocardiolipin (2-18:1, 3-18:1, 4-16:1) + phosphatidylcholine (1-16:1, 2-18:1) | mitochondrial membrane | 2.3.1.23 | TAZ1 | -
MLCL (2-18:1, 3-18:1, 4-16:1):PC (1-16:0, 2-18:1) acyltransferase, mitochondrial membrane | monolysocardiolipin (2-18:1, 3-18:1, 4-16:1) + phosphatidylcholine (1-16:0, 2-18:1) → 1-acylglycerophosphocholine (16:0) + cardiolipin (1-18:1, 2-18:1, 3-18:1, 4-16:1) | mitochondrial membrane | 2.3.1.23 | TAZ1 | -
MLCL (2-18:1, 3-18:1, 4-16:1):PC (1-16:0, 2-18:1) acyltransferase, mitochondrial membrane (reversible) | 1-acylglycerophosphocholine (16:0) + cardiolipin (1-18:1, 2-18:1, 3-18:1, 4-16:1) → monolysocardiolipin (2-18:1, 3-18:1, 4-16:1) + phosphatidylcholine (1-16:0, 2-18:1) | mitochondrial membrane | 2.3.1.23 | TAZ1 | -
MLCL (2-18:1, 3-16:0, 4-18:1):PC (1-16:0, 2-18:1) acyltransferase, mitochondrial membrane | monolysocardiolipin (2-18:1, 3-16:0, 4-18:1) + phosphatidylcholine (1-16:0, 2-18:1) → 1-acylglycerophosphocholine (16:0) + cardiolipin (1-18:1, 2-18:1, 3-16:0, 4-18:1) | mitochondrial membrane | 2.3.1.23 | TAZ1 | -
MLCL (2-18:1, 3-16:0, 4-18:1):PC (1-16:0, 2-16:1) acyltransferase, mitochondrial membrane (reversible) | cardiolipin (1-16:1, 2-18:1, 3-16:0, 4-18:1) + 1-acylglycerophosphocholine (16:0) → monolysocardiolipin (2-18:1, 3-16:0, 4-18:1) + phosphatidylcholine (1-16:0, 2-16:1) | mitochondrial membrane | 2.3.1.23 | TAZ1 | -
MLCL (2-18:1, 3-16:0, 4-18:1):PC (1-16:0, 2-16:1) acyltransferase, mitochondrial membrane | monolysocardiolipin (2-18:1, 3-16:0, 4-18:1) + phosphatidylcholine (1-16:0, 2-16:1) → cardiolipin (1-16:1, 2-18:1, 3-16:0, 4-18:1) + 1-acylglycerophosphocholine (16:0) | mitochondrial membrane | 2.3.1.23 | TAZ1 | -
CL (1-16:1, 2-18:1, 3-16:0, 4-18:1) phospholipase (3-position), mitochondrial membrane | H2O + cardiolipin (1-16:1, 2-18:1, 3-16:0, 4-18:1) → H+ + palmitate + monolysocardiolipin (1-16:1, 2-18:1, 4-18:1) | mitochondrial membrane | 3.5.1.- | CLD1 | -
MLCL (1-16:1, 2-18:1, 4-18:1):PC (1-16:0, 2-16:1) acyltransferase, mitochondrial membrane | monolysocardiolipin (1-16:1, 2-18:1, 4-18:1) + phosphatidylcholine (1-16:0, 2-16:1) → cardiolipin (1-16:1, 2-18:1, 3-16:1, 4-18:1) + 1-acylglycerophosphocholine (16:0) | mitochondrial membrane | 2.3.1.23 | TAZ1 | -
MLCL (2-18:1, 3-16:1, 4-18:1):PC (1-16:0, 2-16:1) acyltransferase, mitochondrial membrane (reversible) | cardiolipin (1-16:1, 2-18:1, 3-16:1, 4-18:1) + 1-acylglycerophosphocholine (16:0) → monolysocardiolipin (2-18:1, 3-16:1, 4-18:1) + phosphatidylcholine (1-16:0, 2-16:1) | mitochondrial membrane | 2.3.1.23 | TAZ1 | -
MLCL (2-18:1, 3-16:1, 4-18:1):PC (1-16:0, 2-16:1) acyltransferase, mitochondrial membrane | monolysocardiolipin (2-18:1, 3-16:1, 4-18:1) + phosphatidylcholine (1-16:0, 2-16:1) → cardiolipin (1-16:1, 2-18:1, 3-16:1, 4-18:1) + 1-acylglycerophosphocholine (16:0) | mitochondrial membrane | 2.3.1.23 | TAZ1 | -
MLCL (2-18:1, 3-16:1, 4-18:1):PC (1-16:1, 2-16:1) acyltransferase, mitochondrial membrane (reversible) | cardiolipin (1-16:1, 2-18:1, 3-16:1, 4-18:1) + 1-acylglycerophosphocholine (16:1) → monolysocardiolipin (2-18:1, 3-16:1, 4-18:1) + phosphatidylcholine (1-16:1, 2-16:1) | mitochondrial membrane | 2.3.1.23 | TAZ1 | -
MLCL (2-18:1, 3-16:1, 4-18:1):PC (1-16:1, 2-16:1) acyltransferase, mitochondrial membrane | monolysocardiolipin (2-18:1, 3-16:1, 4-18:1) + phosphatidylcholine (1-16:1, 2-16:1) → cardiolipin (1-16:1, 2-18:1, 3-16:1, 4-18:1) + 1-acylglycerophosphocholine (16:1) | mitochondrial membrane | 2.3.1.23 | TAZ1 | -
MLCL (2-18:1, 3-16:1, 4-18:1):PC (1-18:0, 2-16:1) acyltransferase, mitochondrial membrane (reversible) | cardiolipin (1-16:1, 2-18:1, 3-16:1, 4-18:1) + 1-acylglycerophosphocholine (18:0) → monolysocardiolipin (2-18:1, 3-16:1, 4-18:1) + phosphatidylcholine (1-18:0, 2-16:1) | mitochondrial membrane | 2.3.1.23 | TAZ1 | -
MLCL (2-18:1, 3-16:1, 4-18:1):PC (1-18:0, 2-16:1) acyltransferase, mitochondrial membrane | monolysocardiolipin (2-18:1, 3-16:1, 4-18:1) + phosphatidylcholine (1-18:0, 2-16:1) → cardiolipin (1-16:1, 2-18:1, 3-16:1, 4-18:1) + 1-acylglycerophosphocholine (18:0) | mitochondrial membrane | 2.3.1.23 | TAZ1 | -
MLCL (2-18:1, 3-16:1, 4-18:1):PC (1-18:1, 2-16:1) acyltransferase, mitochondrial membrane (reversible) | cardiolipin (1-16:1, 2-18:1, 3-16:1, 4-18:1) + 1-acylglycerophosphocholine (18:1) → monolysocardiolipin (2-18:1, 3-16:1, 4-18:1) + phosphatidylcholine (1-18:1, 2-16:1) | mitochondrial membrane | 2.3.1.23 | TAZ1 | -
MLCL (2-18:1, 3-16:1, 4-18:1):PC (1-18:1, 2-16:1) acyltransferase, mitochondrial membrane | monolysocardiolipin (2-18:1, 3-16:1, 4-18:1) + phosphatidylcholine (1-18:1, 2-16:1) → cardiolipin (1-16:1, 2-18:1, 3-16:1, 4-18:1) + 1-acylglycerophosphocholine (18:1) | mitochondrial membrane | 2.3.1.23 | TAZ1 | -
MLCL (1-16:1, 2-18:1, 4-18:1):PC (1-16:0, 2-16:1) acyltransferase, mitochondrial membrane (reversible) | cardiolipin (1-16:1, 2-18:1, 3-16:1, 4-18:1) + 1-acylglycerophosphocholine (16:0) → monolysocardiolipin (1-16:1, 2-18:1, 4-18:1) + phosphatidylcholine (1-16:0, 2-16:1) | mitochondrial membrane | 2.3.1.23 | TAZ1 | -
MLCL (1-16:1, 2-18:1, 4-18:1):PC (1-16:1, 2-16:1) acyltransferase, mitochondrial membrane | monolysocardiolipin (1-16:1, 2-18:1, 4-18:1) + phosphatidylcholine (1-16:1, 2-16:1) → cardiolipin (1-16:1, 2-18:1, 3-16:1, 4-18:1) + 1-acylglycerophosphocholine (16:1) | mitochondrial membrane | 2.3.1.23 | TAZ1 | -
MLCL (1-16:1, 2-18:1, 4-18:1):PC (1-16:1, 2-16:1) acyltransferase, mitochondrial membrane (reversible) | cardiolipin (1-16:1, 2-18:1, 3-16:1, 4-18:1) + 1-acylglycerophosphocholine (16:1) → monolysocardiolipin (1-16:1, 2-18:1, 4-18:1) + phosphatidylcholine (1-16:1, 2-16:1) | mitochondrial membrane | 2.3.1.23 | TAZ1 | -
MLCL (1-16:1, 2-18:1, 4-18:1):PC (1-18:0, 2-16:1) acyltransferase, mitochondrial membrane | monolysocardiolipin (1-16:1, 2-18:1, 4-18:1) + phosphatidylcholine (1-18:0, 2-16:1) → cardiolipin (1-16:1, 2-18:1, 3-16:1, 4-18:1) + 1-acylglycerophosphocholine (18:0) | mitochondrial membrane | 2.3.1.23 | TAZ1 | -

Subsystem: Glycerophospholipid metabolism